L-histidine degradation into L-glutamate in Mizugakiibacter sediminis

Class: Amino-acid degradation. Proteins placed by automatic annotation (unreviewed entries).

Sub-pathway: N-formimidoyl-L-glutamate from L-histidine
Step 2 of 3: urocanate hydratase (EC 4.2.1.49). Genes: hutU (MBSD_n1245, A0A0K8QM66)
  4-imidazolone-5-propanoate = trans-urocanate + H2O [RHEA:13101]
Step 3 of 3: imidazolonepropionase (EC 3.5.2.7). Genes: hutI (MBSD_n1254, A0A0K8QNE8)
  4-imidazolone-5-propanoate + H2O = N-formimidoyl-L-glutamate [RHEA:23660]
